MapMan bin: Vesicle trafficking > ER export trafficking > Coat protein II (COPII) coatomer machinery > coat protein complex > Sec23/24 cargo adaptor subcomplex > component Sec24
Species: Brachypodium distachyon
Database: MapMan bin assignment (PLAZA 5.0)
Identifier: 22.1.1.1.3.2
Parent bin: Vesicle trafficking > ER export trafficking > Coat protein II (COPII) coatomer machinery > coat protein complex > Sec23/24 cargo adaptor subcomplex

Genes assigned to this bin (3):
- LOC100824425 (protein transport protein Sec24-like CEF)
- LOC100821842 (protein transport protein Sec24-like CEF)
- LOC100839661 (protein transport protein Sec24-like At3g07100)
